Organism: Acinetobacter bereziniae LMG 1003 = CIP 70.12. Proteins placed by automatic annotation (unreviewed entries).

Sub-pathway: pyridoxal 5'-phosphate from pyridoxine 5'-phosphate
Step 1 of 1: pyridoxal 5'-phosphate synthase (EC 1.4.3.5). Genes: pdxH (F938_04394, N9E9R4)
  pyridoxine 5'-phosphate + O2 = pyridoxal 5'-phosphate + H2O2 [RHEA:15149]
  pyridoxamine 5'-phosphate + O2 + H2O = pyridoxal 5'-phosphate + H2O2 + NH4(+) [RHEA:15817]

Pathway: pyridoxal 5'-phosphate salvage (cofactor metabolism) in Acinetobacter bereziniae LMG 1003 = CIP 70.12.
